Organism: Tarenaya hassleriana
Source: PlantRegMap
Method: promoter scan with the factor's binding motif, no further support

Genes with the motif in their promoter (1160):
LOC104798366, LOC104798370, LOC104798379, LOC104798420, LOC104798461, LOC104798485, LOC104798501, LOC104798507, LOC104798584, LOC104798612, LOC104798718, LOC104798779, LOC104798782, LOC104798807, LOC104798812, LOC104798816, LOC104798835, LOC104798848, LOC104798849, LOC104798856, LOC104798864, LOC104798866, LOC104798873, LOC104798898, LOC104798901,
LOC104798962, LOC104798972, LOC104798992, LOC104799033, LOC104799143, LOC104799189, LOC104799193, LOC104799216, LOC104799222, LOC104799225, LOC104799265, LOC104799267, LOC104799288, LOC104799319, LOC104799328, LOC104799330, LOC104799337, LOC104799342, LOC104799343, LOC104799406, LOC104799446, LOC104799450, LOC104799503, LOC104799504, LOC104799524,
LOC104799556, LOC104799559, LOC104799643, LOC104799651, LOC104799683, LOC104799723, LOC104799784, LOC104799812, LOC104799839, LOC104799898, LOC104799999, LOC104800003, LOC104800011, LOC104800012, LOC104800042, LOC104800050, LOC104800055, LOC104800060, LOC104800078, LOC104800093, LOC104800105, LOC104800108, LOC104800121, LOC104800141, LOC104800161,
LOC104800254, LOC104800262, LOC104800280, LOC104800296, LOC104800303, LOC104800311, LOC104800376, LOC104800408, LOC104800415, LOC104800417, LOC104800469, LOC104800499, LOC104800601, LOC104800609, LOC104800618, LOC104800625, LOC104800706, LOC104800719, LOC104800737, LOC104800762, LOC104800781, LOC104800795, LOC104800838, LOC104800946, LOC104800975,
LOC104800992, LOC104801024, LOC104801047, LOC104801054, LOC104801076, LOC104801120, LOC104801145, LOC104801191, LOC104801295, LOC104801301, LOC104801321, LOC104801409, LOC104801424, LOC104801426, LOC104801437, LOC104801471, LOC104801552, LOC104801605, LOC104801644, LOC104801647, LOC104801653, LOC104801673, LOC104801707, LOC104801724, LOC104801772,
LOC104801784, LOC104801848, LOC104801870, LOC104801911, LOC104801913, LOC104801932, LOC104802005, LOC104802008, LOC104802022, LOC104802032, LOC104802047, LOC104802059, LOC104802101, LOC104802114, LOC104802116, LOC104802147, LOC104802213, LOC104802262, LOC104802278, LOC104802287, LOC104802307, LOC104802365, LOC104802366, LOC104802417, LOC104802419,
LOC104802444, LOC104802479, LOC104802505, LOC104802582, LOC104802584, LOC104802616, LOC104802626, LOC104802630, LOC104802652, LOC104802670, LOC104802671, LOC104802678, LOC104802698, LOC104802753, LOC104802786, LOC104802796, LOC104802827, LOC104802833, LOC104802837, LOC104802918, LOC104802919, LOC104802972, LOC104802992, LOC104803021, LOC104803065,
LOC104803096, LOC104803137, LOC104803168, LOC104803181, LOC104803183, LOC104803199, LOC104803203, LOC104803207, LOC104803237, LOC104803255, LOC104803265, LOC104803293, LOC104803314, LOC104803340, LOC104803343, LOC104803347, LOC104803363, LOC104803368, LOC104803370, LOC104803411, LOC104803459, LOC104803515, LOC104803523, LOC104803527, LOC104803647,
LOC104803678, LOC104803692, LOC104803695, LOC104803707, LOC104803719, LOC104803824, LOC104803856, LOC104803870, LOC104803908, LOC104803918, LOC104803960, LOC104803987, LOC104803991, LOC104803992, LOC104804006, LOC104804015, LOC104804016, LOC104804043, LOC104804060, LOC104804115, LOC104804116, LOC104804117, LOC104804132, LOC104804141, LOC104804144,
LOC104804161, LOC104804163, LOC104804296, LOC104804297, LOC104804298, LOC104804360, LOC104804373, LOC104804384, LOC104804386, LOC104804396, LOC104804397, LOC104804398, LOC104804581, LOC104804592, LOC104804598, LOC104804612, LOC104804642, LOC104804713, LOC104804737, LOC104804744, LOC104804835, LOC104804851, LOC104804875, LOC104804886, LOC104804890,
LOC104804928, LOC104805001, LOC104805018, LOC104805044, LOC104805075, LOC104805109, LOC104805176, LOC104805200, LOC104805203, LOC104805219, LOC104805318, LOC104805385, LOC104805456, LOC104805477, LOC104805499, LOC104805516, LOC104805517, LOC104805565, LOC104805582, LOC104805594, LOC104805617, LOC104805629, LOC104805721, LOC104805722, LOC104805746,
LOC104805802, LOC104805824, LOC104805866, LOC104805870, LOC104805872, LOC104805899, LOC104805916, LOC104805928, LOC104805945, LOC104805957, LOC104805983, LOC104806000, LOC104806053, LOC104806093, LOC104806112, LOC104806189, LOC104806192, LOC104806194, LOC104806202, LOC104806213, LOC104806279, LOC104806307, LOC104806330, LOC104806336, LOC104806378,
LOC104806396, LOC104806429, LOC104806478, LOC104806514, LOC104806517, LOC104806579, LOC104806613, LOC104806614, LOC104806623, LOC104806629, LOC104806638, LOC104806639, LOC104806662, LOC104806663, LOC104806709, LOC104806752, LOC104806776, LOC104806795, LOC104806810, LOC104806823, LOC104806844, LOC104806846, LOC104806864, LOC104806878, LOC104806887,
LOC104806888, LOC104806891, LOC104806913, LOC104806916, LOC104806974, LOC104807012, LOC104807041, LOC104807051, LOC104807063, LOC104807091, LOC104807270, LOC104807314, LOC104807325, LOC104807356, LOC104807359, LOC104807360, LOC104807428, LOC104807513, LOC104807550, LOC104807576, LOC104807580, LOC104807582, LOC104807593, LOC104807604, LOC104807605,
LOC104807617, LOC104807655, LOC104807658, LOC104807702, LOC104807723, LOC104807749, LOC104807758, LOC104807793, LOC104807815, LOC104807831, LOC104807843, LOC104807956, LOC104808030, LOC104808046, LOC104808051, LOC104808114, LOC104808227, LOC104808238, LOC104808251, LOC104808291, LOC104808309, LOC104808357, LOC104808422, LOC104808466, LOC104808480,
LOC104808514, LOC104808600, LOC104808699, LOC104808727, LOC104808750, LOC104808792, LOC104808843, LOC104808848, LOC104808864, LOC104808897, LOC104808900, LOC104808909, LOC104808949, LOC104808973, LOC104808989, LOC104808991, LOC104808999, LOC104809007, LOC104809107, LOC104809111, LOC104809127, LOC104809256, LOC104809267, LOC104809323, LOC104809337,
LOC104809350, LOC104809355, LOC104809381, LOC104809411, LOC104809433, LOC104809504, LOC104809519, LOC104809523, LOC104809556, LOC104809585, LOC104809622, LOC104809625, LOC104809646, LOC104809661, LOC104809692, LOC104809726, LOC104809752, LOC104809805, LOC104809847, LOC104809890, LOC104809947, LOC104809973, LOC104809980, LOC104809987, LOC104809998,
LOC104810027, LOC104810049, LOC104810085, LOC104810146, LOC104810219, LOC104810223, LOC104810278, LOC104810313, LOC104810323, LOC104810359, LOC104810360, LOC104810399, LOC104810419, LOC104810421, LOC104810447, LOC104810455, LOC104810460, LOC104810477, LOC104810526, LOC104810594, LOC104810652, LOC104810659, LOC104810708, LOC104810738, LOC104810747,
LOC104810764, LOC104810776, LOC104810790, LOC104810805, LOC104810808, LOC104810810, LOC104810811, LOC104810816, LOC104810821, LOC104810879, LOC104810885, LOC104810887, LOC104810906, LOC104810952, LOC104810955, LOC104810958, LOC104810980, LOC104810990, LOC104811015, LOC104811023, LOC104811038, LOC104811070, LOC104811072, LOC104811160, LOC104811164,
LOC104811253, LOC104811274, LOC104811292, LOC104811304, LOC104811322, LOC104811359, LOC104811393, LOC104811415, LOC104811434, LOC104811505, LOC104811512, LOC104811531, LOC104811534, LOC104811543, LOC104811586, LOC104811597, LOC104811663, LOC104811693, LOC104811730, LOC104811731, LOC104811751, LOC104811752, LOC104811831, LOC104811842, LOC104811874,
LOC104811930, LOC104811943, LOC104811976, LOC104812024, LOC104812096, LOC104812131, LOC104812145, LOC104812187, LOC104812221, LOC104812313, LOC104812337, LOC104812348, LOC104812411, LOC104812423, LOC104812426, LOC104812453, LOC104812529, LOC104812569, LOC104812577, LOC104812597, LOC104812651, LOC104812725, LOC104812730, LOC104812737, LOC104812784,
LOC104812846, LOC104812859, LOC104812860, LOC104812869, LOC104812881, LOC104812883, LOC104812904, LOC104812905, LOC104812918, LOC104812971, LOC104813020, LOC104813046, LOC104813083, LOC104813095, LOC104813110, LOC104813113, LOC104813127, LOC104813155, LOC104813177, LOC104813224, LOC104813243, LOC104813288, LOC104813309, LOC104813319, LOC104813324,
LOC104813342, LOC104813363, LOC104813390, LOC104813446, LOC104813455, LOC104813456, LOC104813507, LOC104813510, LOC104813511, LOC104813521, LOC104813532, LOC104813533, LOC104813548, LOC104813550, LOC104813552, LOC104813630, LOC104813639, LOC104813642, LOC104813648, LOC104813667, LOC104813729, LOC104813820, LOC104813848, LOC104813861, LOC104813895,
LOC104813913, LOC104813917, LOC104813918, LOC104813927, LOC104813953, LOC104813971, LOC104813972, LOC104814011, LOC104814084, LOC104814093, LOC104814115, LOC104814133, LOC104814148, LOC104814150, LOC104814151, LOC104814313, LOC104814335, LOC104814404, LOC104814486, LOC104814488, LOC104814493, LOC104814494, LOC104814496, LOC104814516, LOC104814520,
LOC104814521, LOC104814582, LOC104814589, LOC104814600, LOC104814646, LOC104814675, LOC104814702, LOC104814718, LOC104814725, LOC104814769, LOC104814792, LOC104814796, LOC104814856, LOC104814864, LOC104814878, LOC104814885, LOC104814894, LOC104814969, LOC104814976, LOC104814977, LOC104814978, LOC104814984, LOC104815029, LOC104815039, LOC104815044,
LOC104815045, LOC104815046, LOC104815086, LOC104815114, LOC104815142, LOC104815152, LOC104815155, LOC104815159, LOC104815164, LOC104815213, LOC104815219, LOC104815233, LOC104815243, LOC104815265, LOC104815301, LOC104815344, LOC104815363, LOC104815365, LOC104815395, LOC104815402, LOC104815417, LOC104815418, LOC104815425, LOC104815470, LOC104815474,
LOC104815497, LOC104815525, LOC104815532, LOC104815534, LOC104815537, LOC104815551, LOC104815578, LOC104815608, LOC104815656, LOC104815717, LOC104815753, LOC104815762, LOC104815816, LOC104815880, LOC104815932, LOC104815936, LOC104816052, LOC104816081, LOC104816084, LOC104816089, LOC104816165, LOC104816172, LOC104816247, LOC104816257, LOC104816258,
LOC104816272, LOC104816276, LOC104816291, LOC104816309, LOC104816331, LOC104816349, LOC104816369, LOC104816377, LOC104816403, LOC104816407, LOC104816438, LOC104816481, LOC104816519, LOC104816520, LOC104816560, LOC104816578, LOC104816611, LOC104816617, LOC104816627, LOC104816644, LOC104816666, LOC104816675, LOC104816747, LOC104816764, LOC104816769,
LOC104816771, LOC104816793, LOC104816799, LOC104816844, LOC104816865, LOC104816867, LOC104816883, LOC104816902, LOC104816927, LOC104816948, LOC104816953, LOC104816991, LOC104817027, LOC104817051, LOC104817140, LOC104817150, LOC104817170, LOC104817201, LOC104817213, LOC104817230, LOC104817256, LOC104817268, LOC104817271, LOC104817273, LOC104817293,
LOC104817323, LOC104817325, LOC104817331, LOC104817339, LOC104817354, LOC104817364, LOC104817366, LOC104817387, LOC104817474, LOC104817476, LOC104817478, LOC104817488, LOC104817492, LOC104817496, LOC104817501, LOC104817538, LOC104817639, LOC104817666, LOC104817683, LOC104817691, LOC104817693, LOC104817700, LOC104817715, LOC104817763, LOC104817764,
LOC104817777, LOC104817787, LOC104817823, LOC104817854, LOC104817874, LOC104817880, LOC104817882, LOC104817909, LOC104817919, LOC104817923, LOC104817944, LOC104817952, LOC104818030, LOC104818032, LOC104818072, LOC104818078, LOC104818101, LOC104818115, LOC104818170, LOC104818184, LOC104818234, LOC104818255, LOC104818261, LOC104818329, LOC104818438,
LOC104818477, LOC104818576, LOC104818583, LOC104818595, LOC104818597, LOC104818642, LOC104818674, LOC104818681, LOC104818685, LOC104818738, LOC104818751, LOC104818825, LOC104818858, LOC104818872, LOC104818874, LOC104818875, LOC104818887, LOC104818910, LOC104818913, LOC104818915, LOC104818933, LOC104818956, LOC104818988, LOC104818993, LOC104819002,
LOC104819012, LOC104819048, LOC104819078, LOC104819130, LOC104819136, LOC104819216, LOC104819227, LOC104819249, LOC104819277, LOC104819319, LOC104819323, LOC104819329, LOC104819389, LOC104819420, LOC104819449, LOC104819487, LOC104819527, LOC104819579, LOC104819598, LOC104819608, LOC104819677, LOC104819715, LOC104819721, LOC104819727, LOC104819736,
LOC104819742, LOC104819769, LOC104819777, LOC104819785, LOC104819796, LOC104819829, LOC104819834, LOC104819843, LOC104819848, LOC104819867, LOC104819882, LOC104819888, LOC104819932, LOC104819945, LOC104819964, LOC104819975, LOC104819993, LOC104820049, LOC104820067, LOC104820087, LOC104820098, LOC104820180, LOC104820252, LOC104820256, LOC104820275,
LOC104820278, LOC104820306, LOC104820313, LOC104820317, LOC104820320, LOC104820330, LOC104820331, LOC104820401, LOC104820402, LOC104820430, LOC104820508, LOC104820511, LOC104820513, LOC104820551, LOC104820563, LOC104820600, LOC104820692, LOC104820717, LOC104820751, LOC104820769, LOC104820833, LOC104820876, LOC104820909, LOC104820911, LOC104820958,
LOC104820970, LOC104820973, LOC104820974, LOC104821010, LOC104821095, LOC104821115, LOC104821171, LOC104821175, LOC104821182, LOC104821309, LOC104821312, LOC104821349, LOC104821350, LOC104821380, LOC104821385, LOC104821451, LOC104821468, LOC104821520, LOC104821549, LOC104821560, LOC104821564, LOC104821568, LOC104821579, LOC104821603, LOC104821620,
LOC104821626, LOC104821682, LOC104821692, LOC104821705, LOC104821710, LOC104821747, LOC104821748, LOC104821763, LOC104821801, LOC104821840, LOC104821860, LOC104821871, LOC104821896, LOC104821925, LOC104821942, LOC104821950, LOC104821991, LOC104821994, LOC104822050, LOC104822053, LOC104822061, LOC104822093, LOC104822112, LOC104822119, LOC104822126,
LOC104822150, LOC104822152, LOC104822185, LOC104822216, LOC104822223, LOC104822234, LOC104822257, LOC104822265, LOC104822290, LOC104822342, LOC104822414, LOC104822434, LOC104822465, LOC104822474, LOC104822488, LOC104822496, LOC104822519, LOC104822618, LOC104822629, LOC104822630, LOC104822661, LOC104822773, LOC104822784, LOC104822824, LOC104822837,
LOC104822843, LOC104822908, LOC104822909, LOC104822917, LOC104822919, LOC104822943, LOC104822945, LOC104822955, LOC104823002, LOC104823016, LOC104823025, LOC104823102, LOC104823131, LOC104823143, LOC104823215, LOC104823235, LOC104823236, LOC104823256, LOC104823261, LOC104823285, LOC104823320, LOC104823336, LOC104823349, LOC104823364, LOC104823417,
LOC104823418, LOC104823422, LOC104823426, LOC104823437, LOC104823438, LOC104823444, LOC104823469, LOC104823470, LOC104823504, LOC104823549, LOC104823577, LOC104823592, LOC104823656, LOC104823706, LOC104823722, LOC104823727, LOC104823763, LOC104823778, LOC104823787, LOC104823796, LOC104823803, LOC104823808, LOC104823818, LOC104823844, LOC104823861,
LOC104823894, LOC104823934, LOC104823945, LOC104823962, LOC104823965, LOC104823970, LOC104824050, LOC104824051, LOC104824097, LOC104824099, LOC104824116, LOC104824118, LOC104824133, LOC104824149, LOC104824153, LOC104824188, LOC104824232, LOC104824253, LOC104824334, LOC104824392, LOC104824403, LOC104824453, LOC104824469, LOC104824471, LOC104824496,
LOC104824525, LOC104824550, LOC104824607, LOC104824610, LOC104824622, LOC104824650, LOC104824656, LOC104824694, LOC104824742, LOC104824751, LOC104824777, LOC104824779, LOC104824793, LOC104824800, LOC104824815, LOC104824826, LOC104824880, LOC104824893, LOC104824941, LOC104825003, LOC104825024, LOC104825036, LOC104825043, LOC104825076, LOC104825079,
LOC104825089, LOC104825091, LOC104825109, LOC104825110, LOC104825149, LOC104825162, LOC104825185, LOC104825307, LOC104825308, LOC104825323, LOC104825332, LOC104825333, LOC104825380, LOC104825401, LOC104825406, LOC104825426, LOC104825427, LOC104825524, LOC104825557, LOC104825588, LOC104825593, LOC104825595, LOC104825632, LOC104825640, LOC104825670,
LOC104825671, LOC104825705, LOC104825719, LOC104825732, LOC104825761, LOC104825803, LOC104825851, LOC104825860, LOC104825867, LOC104825900, LOC104825907, LOC104825908, LOC104825918, LOC104825919, LOC104826002, LOC104826040, LOC104826107, LOC104826109, LOC104826162, LOC104826204, LOC104826212, LOC104826213, LOC104826259, LOC104826309, LOC104826327,
LOC104826374, LOC104826400, LOC104826438, LOC104826468, LOC104826469, LOC104826538, LOC104826543, LOC104826558, LOC104826577, LOC104826644, LOC104826650, LOC104826707, LOC104826726, LOC104826730, LOC104826764, LOC104826793, LOC104826804, LOC104826806, LOC104826867, LOC104826870, LOC104826876, LOC104826913, LOC104826919, LOC104826933, LOC104826953,
LOC104826963, LOC104827000, LOC104827007, LOC104827033, LOC104827136, LOC104827144, LOC104827145, LOC104827187, LOC104827200, LOC104827203, LOC104827204, LOC104827207, LOC104827239, LOC104827250, LOC104827251, LOC104827278, LOC104827290, LOC104827420, LOC104827429, LOC104827455, LOC104827582, LOC104827584, LOC104827585, LOC104827610, LOC104827652,
LOC104827654, LOC104827678, LOC104827732, TRNAI-UAU, TRNAK-CUU, TRNAK-UUU, TRNAL-AAG, TRNAQ-CUG, TRNAR-ACG, TRNAT-UGU

Regulon: LOC104807300 targets
Product: bZIP transcription factor 11-like
